Pathway: Bacterial secretion system - Comamonas terrigena
KEGG pathway ctez03070
Organism: Comamonas terrigena (Prokaryotes > Bacteria > Betaproteobacteria > Comamonas)
Genes are placed on KEGG's reference pathway by orthology. The organism may not use every step.
Only part of this genome's gene assignments is listed here.
Class: Environmental Information Processing > Membrane transport

[Genes]
secA (CT3_07170): preprotein translocase subunit SecA [K03070; EC 7.4.2.8]
secB (CT3_10030): preprotein translocase subunit SecB [K03071]
secD (CT3_40630): preprotein translocase subunit SecD [K03072]
secE (CT3_03190): preprotein translocase subunit SecE [K03073]
secF (CT3_40620): preprotein translocase subunit SecF [K03074]
CT3_10710: preprotein translocase subunit SecG [K03075]
secY (CT3_38460): preprotein translocase subunit SecY [K03076]
ffh (CT3_34910): signal recognition particle subunit SRP54 [K03106; EC 3.6.5.4]
ftsY (CT3_09860): fused signal recognition particle receptor [K03110]
tatE (CT3_07030): sec-independent protein translocase protein TatA [K03116]
tatB (CT3_07040): sec-independent protein translocase protein TatB [K03117]
tatC (CT3_07050): sec-independent protein translocase protein TatC [K03118]
yajC (CT3_40640): preprotein translocase subunit YajC [K03210]
yidC (CT3_41550): YidC/Oxa1 family membrane protein insertase [K03217]
